S-adenosyl-L-methionine biosynthesis in Aquarana catesbeiana

Class: Amino-acid biosynthesis. Proteins placed by automatic annotation (unreviewed entries).

Sub-pathway: S-adenosyl-L-methionine from L-methionine
Step 1 of 1: methionine adenosyltransferase (EC 2.5.1.6). Genes: AB205_0008880 (A0A2G9S681)
  L-methionine + ATP + H2O = S-adenosyl-L-methionine + phosphate + diphosphate [RHEA:21080]
